Organism: Thermosynechococcus vestitus BP-1, genome GCF_000011345.1 (Cyanobacteriota); 10 of 16 orthologous groups of one pathway present.

- RsmA, 16S rRNA A1518 and A1519 N6-dimethyltransferase RsmA/KsgA/DIM1 (COG0030; EC 2.1.1.182): TLL_RS03365 (WP_164921114.1, 264 aa)
  adenosine(1518)/adenosine(1519) in 16S rRNA + 4 S-adenosyl-L-methionine = N(6)-dimethyladenosine(1518)/N(6)-dimethyladenosine(1519) in 16S rRNA + 4 S-adenosyl-L-homocysteine + 4 H(+)
- RsmB, 16S rRNA C967 or C1407 C5-methylase, RsmB/RsmF family (COG0144; EC 2.1.1.176): TLL_RS01045 (WP_011056064.1, 442 aa), TLL_RS06320 (WP_164920841.1, 296 aa)
  cytidine(967) in 16S rRNA + S-adenosyl-L-methionine = 5-methylcytidine(967) in 16S rRNA + S-adenosyl-L-homocysteine + H(+)
- RsmD, 16S rRNA G966 N2-methylase RsmD (COG0742; EC 2.1.1.171): TLL_RS05325 (WP_011056896.1, 182 aa)
  guanosine(966) in 16S rRNA + S-adenosyl-L-methionine = N(2)-methylguanosine(966) in 16S rRNA + S-adenosyl-L-homocysteine + H(+)
- RsmE, 16S rRNA U1498 N3-methylase RsmE (COG1385; EC 2.1.1.193): TLL_RS08865 (WP_164920927.1, 242 aa)
  uridine(1498) in 16S rRNA + S-adenosyl-L-methionine = N(3)-methyluridine(1498) in 16S rRNA + S-adenosyl-L-homocysteine + H(+)
- RsmG, 16S rRNA G527 N7-methylase RsmG (COG0357; EC 2.1.1.170): TLL_RS08660 (WP_231833756.1, 219 aa)
  guanosine(527) in 16S rRNA + S-adenosyl-L-methionine = N(7)-methylguanosine(527) in 16S rRNA + S-adenosyl-L-homocysteine
- RmsH, 16S rRNA C1402 N4-methylase RsmH (COG0275; EC 2.1.1.199): TLL_RS10495 (WP_011057907.1, 290 aa)
  cytidine(1402) in 16S rRNA + S-adenosyl-L-methionine = N(4)-methylcytidine(1402) in 16S rRNA + S-adenosyl-L-homocysteine + H(+)
- RsmI, 16S rRNA C1402 (ribose-2'-O) methylase RsmI (COG0313; EC 2.1.1.198): TLL_RS07685 (WP_011057354.1, 281 aa)
  cytidine(1402) in 16S rRNA + S-adenosyl-L-methionine = 2'-O-methylcytidine(1402) in 16S rRNA + S-adenosyl-L-homocysteine + H(+)
- RimM, 16S rRNA maturation factor RimM (COG0806): TLL_RS05385 (WP_011056908.1, 183 aa)
- RsuA, 16S rRNA U516 or 23S rRNA U2605 pseudouridylate synthase RsuA (COG1187; EC 5.4.99.19): TLL_RS03295 (WP_011056493.1, 195 aa), TLL_RS03350 (WP_011056503.1, 250 aa)
  uridine(516) in 16S rRNA = pseudouridine(516) in 16S rRNA
- YbeY, 16S rRNA maturation RNase YbeY (COG0319): TLL_RS08050 (WP_011057424.1, 160 aa)
Not found in this genome: RsmC (COG2813), IMP4 (COG2136), Nop10 (COG2260), Tsr3 (COG2042), GAR1 (COG3277), RlmE (COG0293)

Pathway or system: 16S rRNA modification.
